Organism: Plasmodium vivax Sal-1. Proteins placed by automatic annotation (unreviewed entries).

Sub-pathway: (S)-dihydroorotate from bicarbonate
Step 2 of 3: aspartate carbamoyltransferase (EC 2.1.3.2). Genes: PVX_083135 (A5K885)
  carbamoyl phosphate + L-aspartate = N-carbamoyl-L-aspartate + phosphate + H(+) [RHEA:20013]

Sub-pathway: orotate from (S)-dihydroorotate (quinone route)
Step 1 of 1: dihydroorotate dehydrogenase (quinone) (EC 1.3.5.2). Genes: PVX_113330 (A5K1N1)
  (S)-dihydroorotate + a quinone = orotate + a quinol [RHEA:30187]

Sub-pathway: UMP from orotate
Step 2 of 2: orotidine-5'-phosphate decarboxylase (EC 4.1.1.23). Genes: PVX_111555 (A5KE56)
  orotidine 5'-phosphate + H(+) = UMP + CO2 [RHEA:11596]

Not placed at a step:
Other members. Genes: PVX_116830 (A5K330), PVX_080605 (A5K9N0)

Pathway: UMP biosynthesis via de novo pathway (pyrimidine metabolism) in Plasmodium vivax Sal-1.
